Pyrimidine degradation in Janthinobacterium Marseille

Genome GCF_000013625.1 (Betaproteobacteria); 7 of 7 orthologous groups present.

- SsuD, Pyrimidine monooxygenase RutA (COG2141; EC 1.14.99.46): MMA_RS01320 (WP_041296310.1, 460 aa), MMA_RS01360 (WP_202943812.1, 463 aa), MMA_RS03845 (WP_187148369.1, 382 aa), MMA_RS05315 (WP_012078879.1, 375 aa), MMA_RS17945 (WP_012081302.1, 436 aa), MMA_RS19085 (WP_012081515.1, 333 aa)
- PncA, Ureidoacrylate amidohydrolase (COG1335; EC 3.5.1.110): MMA_RS05290 (WP_012078874.1, 239 aa), MMA_RS09985 (WP_012079781.1, 208 aa), MMA_RS14620 (WP_012080664.1, 205 aa), MMA_RS18425 (WP_143710698.1, 242 aa)
- RidA, Enamine deaminase RidA (COG0251; EC 3.5.99.10): MMA_RS00855 (WP_011979391.1, 155 aa), MMA_RS03650 (WP_274377807.1, 165 aa), MMA_RS04610 (WP_012078751.1, 131 aa), MMA_RS07725 (WP_012079341.1, 116 aa), MMA_RS08555 (WP_012079501.1, 133 aa), MMA_RS12045 (WP_012080172.1, 156 aa)
- NfnB, Malonic semialdehyde reductase (COG0778; EC 1.1.1.298): MMA_RS03720 (WP_143710524.1, 205 aa), MMA_RS05060 (WP_012078838.1, 211 aa), MMA_RS13260 (WP_012080406.1, 220 aa)
- YdfG, 3-hydroxy acid dehydrogenase (COG4221; 1.1.1.298;EC 1.1.1.381): MMA_RS12770 (WP_012080315.1, 248 aa)
- RutF, NADH-flavin reductase (COG1853; EC 1.5.1.42): MMA_RS08795 (WP_012079547.1, 193 aa), MMA_RS09655 (WP_012079718.1, 185 aa), MMA_RS12860 (WP_012080332.1, 206 aa), MMA_RS14755 (WP_012080690.1, 166 aa)
- UraA, Xanthine/uracil permease (COG2233): MMA_RS01165 (WP_011979452.1, 449 aa), MMA_RS02660 (WP_012078376.1, 464 aa), MMA_RS06445 (WP_012079096.1, 459 aa), MMA_RS06455 (WP_012079098.1, 444 aa), MMA_RS12985 (WP_012080355.1, 464 aa), MMA_RS13015 (WP_041297104.1, 491 aa), MMA_RS19055 (WP_012081510.1, 449 aa)
